Histidine biosynthesis in Acidipropionibacterium acidipropionici ATCC 4875

Genome GCF_000310065.1 (Actinomycetota); 9 of 11 orthologous groups present.

- PrsA, Phosphoribosylpyrophosphate synthetase (COG0462; EC 2.7.6.1): PACID_RS04860 (WP_015069739.1, 322 aa)
- HisG, ATP phosphoribosyltransferase (COG0040; EC 2.4.2.17): PACID_RS10300 (WP_015070787.1, 286 aa)
- HisI2, Phosphoribosyl-ATP pyrophosphohydrolase (COG0140; EC 3.6.1.31): PACID_RS10305 (WP_015070788.1, 88 aa)
- HisI1, Phosphoribosyl-AMP cyclohydrolase (COG0139; EC 3.5.4.19): PACID_RS08990 (WP_015070537.1, 119 aa)
- HisA, Phosphoribosylformimino-5-aminoimidazole carboxamide ribonucleotide (ProFAR) isomerase (COG0106; EC 5.3.1.16): PACID_RS08875 (WP_015070514.1, 252 aa)
- HisF, Imidazole glycerol-phosphate, synthase subunit (COG0107; EC 4.3.2.10): PACID_RS10155 (WP_015070761.1, 253 aa)
- HisH, Imidazole glycerol-phosphate synthase, glutamine amidotransferase subunit (COG0118; EC 4.3.2.10): PACID_RS08880 (WP_015070515.1, 208 aa)
- HisB2, Imidazole glycerol-phosphate dehydratase (COG0131; EC 4.2.1.19): PACID_RS08885 (WP_015070516.1, 205 aa)
- HisD, Histidinol dehydrogenase (COG0141; EC 1.1.1.23): PACID_RS08895 (WP_015070518.1, 434 aa)
Not found in this genome: HisB1/GmhB (COG0241), HIS2 (COG1387)
